One subsystem of 1816684.3 (emmamglass/ProbioticsAndWomensHealth), a genome-scale metabolic model of Corynebacterium pacaense: 4 reactions and 1 gene.
The model file names no subsystems; reactions are grouped by the subsystem or pathway that their identifiers have in BiGG, VMH, KEGG or MetaCyc, so a group may be only a fragment of its pathway.

reaction | equation | compartment | EC | gene rule | PMID
(-)-Limonene,NADPH:oxygen oxidoreductase (6-hydroxylating) | NADPH + O2 + H+ + Limonene => (-)-trans-Carveol + H2O + NADP | cytosol | 1.14.13.48 | ag:AAC25032 | -
Carveol Dehydrogenase | NADP + (-)-trans-Carveol <=> Carvol + NADPH + H+ | cytosol | 1.1.1.243 | ag:AAC25032 | -
(-)-Limonene,NADPH:oxygen oxidoreductase (7-hydroxylating) | NADPH + O2 + H+ + Limonene => Perillyl alcohol + H2O + NADP | cytosol | 1.14.13.49 | ag:AAC25032 | -
Geranyl-Diphosphate Diphosphate-Lyase [Cyclizing, (-)-Endo-Fenchol-Forming] | H2O + Geranyldiphosphate <=> Fenchyl alcohol + PPi + H+ | cytosol | 4.2.3.10 | - | -

Subsystem: Monoterpenoid biosynthesis